1,4-dihydroxy-2-naphthoate biosynthesis in Nocardia alba

Class: Quinol/quinone metabolism. Proteins placed by automatic annotation (unreviewed entries).

Sub-pathway: 1,4-dihydroxy-2-naphthoate from chorismate
Step 2 of 7: 2-succinyl-5-enolpyruvyl-6-hydroxy-3-cyclohexene-1-carboxylic-acid synthase (EC 2.2.1.9). Genes: menD (DFR71_1186, A0A4R1G1Z7)
  isochorismate + 2-oxoglutarate + H(+) = 5-enolpyruvoyl-6-hydroxy-2-succinyl-cyclohex-3-ene-1-carboxylate + CO2 [RHEA:25593]
Step 4 of 7: o-succinylbenzoate synthase (EC 4.2.1.113). Genes: menC (DFR71_1669, A0A4R1G999)
  (1R,6R)-6-hydroxy-2-succinyl-cyclohexa-2,4-diene-1-carboxylate = 2-succinylbenzoate + H2O [RHEA:10196]
Step 6 of 7: 1,4-dihydroxy-2-naphthoyl-CoA synthase (EC 4.1.3.36). Genes: menB (DFR71_1189, A0A4R1G1S4)
  2-succinylbenzoyl-CoA + H(+) = 1,4-dihydroxy-2-naphthoyl-CoA + H2O [RHEA:26562]
